Organism: Oryza alta
Source: MapMan bin assignment (PLAZA 5.0)

Genes assigned to this bin (18):
GWHGAZTO066527, GWHGAZTO096247, GWHGAZTO022285, GWHGAZTO000656, GWHGAZTO052499, GWHGAZTO098903, GWHGAZTO084879, GWHGAZTO060387, GWHGAZTO014643, GWHGAZTO035935, GWHGAZTO035936, GWHGAZTO039388, GWHGAZTO088102, GWHGAZTO017208, GWHGAZTO001591, GWHGAZTO055869, GWHGAZTO003514, GWHGAZTO055598

MapMan bin: Cell wall organisation > pectin > rhamnogalacturonan I > modification and degradation > beta-galactosidase (BGAL)
Identifier: 21.3.2.2.3
Parent bin: Cell wall organisation > pectin > rhamnogalacturonan I > modification and degradation
